A KEGG organism pathway
Organism: Atopobium sp. oral taxon 416 (Prokaryotes > Bacteria > Actinomycetota > Atopobium)
The steps and any description are KEGG's general ones. This genome's genes are matched to them by orthology.

## Genes
- secD (J4859_08065): protein translocase subunit SecD [K03072]
- secF (J4859_08070): protein translocase subunit SecF [K03074]
- secE (J4859_01240): preprotein translocase subunit SecE [K03073]
- secG (J4859_11735): preprotein translocase subunit SecG [K03075]
- secY (J4859_02230): preprotein translocase subunit SecY [K03076]
- J4859_00100: YidC/Oxa1 family membrane protein insertase [K03217]
- secA (J4859_14670): preprotein translocase subunit SecA [K03070; EC 7.4.2.8]
- ftsY (J4859_07465): signal recognition particle-docking protein FtsY [K03110]
- ffh (J4859_07470): signal recognition particle protein [K03106; EC 3.6.5.4]
- tatA (J4859_01160): twin-arginine translocase TatA/TatE family subunit [K03116]
- tatC (J4859_03135): twin-arginine translocase subunit TatC [K03118]

Name of this pathway: Bacterial secretion system - Atopobium sp. oral taxon 416
KEGG pathway atb03070
Class: Environmental Information Processing > Membrane transport

Gram-negative bacteria secrete a wide range of proteins whose functions include biogenesis of organelles, such as pilli and flagella, nutrient acquisition, virulence, and efflux of drugs and other toxins. Six distinct secretion systems have been shown to mediate protein export through the inner and outer membranes of Gram-negative bacteria. These pathways are highly conserved throughout the Gram-negative bacterial species. In Gram-positive bacteria, secreted proteins are commonly translocated across the single membrane by the Sec pathway or the two-arginine (Tat) pathway.
